# Pseudomonas plecoglossicida Pp2022l

Carbohydrate-active enzymes of this genome, by CAZy family (locus or protein name [GenBank protein]).
Taxonomy ID: 70775
Lineage: cellular organisms; Bacteria; Pseudomonadati; Pseudomonadota; Gammaproteobacteria; Pseudomonadales; Pseudomonadaceae; Pseudomonas; Pseudomonas putida group
Glycoside Hydrolases (GH) in 35 proteins; GlycosylTransferases (GT) in 44 proteins; Polysaccharide Lyases (PL) in 2 proteins; Carbohydrate Esterases (CE) in 2 proteins; Auxiliary Activitys (AA) in 1 proteins; Carbohydrate-Binding Modules (CBM) in 9 proteins

GH3
  ACNI2O_17410 (NagZ) [YCZ58258.1]
  ACNI2O_20535 (BglX) [YCZ54889.1]
GH5
  ACNI2O_19510 [YCZ54696.1]
GH8
  ACNI2O_00665 (BcsZ) [YCZ55943.1]
GH13
  ACNI2O_13715 (TreS) [YCZ53640.1]
  ACNI2O_15855 [YCZ54034.1]
  ACNI2O_15850 (TreS) [YCZ54033.1]
  ACNI2O_15820 [YCZ54027.1]
GH17
  ACNI2O_19250 [YCZ54654.1]
GH17+GT2
  ACNI2O_06015 [YCZ56937.1]
GH19
  ACNI2O_16780 [YCZ54198.1]
GH23
  ACNI2O_16155 [YCZ54090.1]
  ACNI2O_11720 [YCZ57999.1]
  ACNI2O_17480 [YCZ54334.1]
  ACNI2O_09425 [YCZ57579.1]
  ACNI2O_05570 (MltF) [YCZ56851.1]
GH23+CBM50+CBM50
  ACNI2O_08610 [YCZ57423.1]
GH24
  ACNI2O_17125 [YCZ54265.1]
GH50
  ACNI2O_19975 [YCZ54782.1]
GH73
  ACNI2O_07540 (FlgJ) [YCZ57218.1]
GH77
  ACNI2O_15815 (MalQ) [YCZ54026.1]
GH102
  ACNI2O_02195 [YCZ56229.1]
GH103
  ACNI2O_22585 (MltB) [YCZ55262.1]
  ACNI2O_22550 [YCZ55255.1]
GH148
  ACNI2O_13200 [YCZ53541.1]
GH186
  ACNI2O_01925 [YCZ56181.1]
GHnc
  ACNI2O_18395 (MltG) [YCZ54498.1]
  ACNI2O_22580 [YCZ55261.1]
  ACNI2O_05045 [YCZ56751.1]
  ACNI2O_11940 [YCZ58039.1]
GT2
  ACNI2O_10490 [YCZ57769.1]
  ACNI2O_12305 [YCZ58101.1]
  ACNI2O_20270 [YCZ54839.1]
  ACNI2O_21320 (Alg8) [YCZ55031.1]
  ACNI2O_13175 [YCZ53536.1]
  ACNI2O_00655 (BcsA) [YCZ55941.1]
  ACNI2O_13145 [YCZ53532.1]
  ACNI2O_01930 (MdoH) [YCZ56182.1]
  ACNI2O_07590 [YCZ57228.1]
  ACNI2O_13165 [YCZ53534.1]
GT2+GTnc+GTnc
  ACNI2O_07555 [YCZ57221.1]
GT4
  ACNI2O_18990 [YCZ54603.1]
  ACNI2O_17515 [YCZ54341.1]
  ACNI2O_04090 [YCZ56575.1]
  ACNI2O_23820 [YCZ55487.1]
  ACNI2O_20720 [YCZ54920.1]
  ACNI2O_02370 [YCZ56263.1]
  ACNI2O_13150 [YCZ53533.1]
  ACNI2O_02345 [YCZ56258.1]
GT5
  ACNI2O_15805 (GlgA) [YCZ54024.1]
GT9
  ACNI2O_23830 (WaaF) [YCZ55489.1]
  ACNI2O_23825 (WaaC) [YCZ55488.1]
GT19
  ACNI2O_06130 (LpxB) [YCZ56960.1]
GT26
  ACNI2O_13140 [YCZ53531.1]
GT28
  ACNI2O_21055 (MurG) [YCZ54983.1]
GT30
  ACNI2O_02420 (WaaA) [YCZ56273.1]
GT35
  ACNI2O_01820 [YCZ56163.1]
GT51
  ACNI2O_01485 (MtgA) [YCZ56098.1]
  ACNI2O_21880 (MrcB) [YCZ55130.1]
  ACNI2O_03040 (PbpC) [YCZ56388.1]
  ACNI2O_01600 [YCZ58175.1]
GT73
  ACNI2O_11970 [YCZ58045.1]
GT84+GH189+GH94
  ACNI2O_03475 [YCZ56462.1]
GT104
  ACNI2O_18670 (EarP) [YCZ54546.1]
GT112
  ACNI2O_25440 [YCZ55795.1]
GT119
  ACNI2O_22590 (RodA) [YCZ58293.1]
  ACNI2O_21060 (FtsW) [YCZ54984.1]
GT121
  ACNI2O_02380 [YCZ56265.1]
GTnc
  ACNI2O_02360 [YCZ56261.1]
  ACNI2O_13155 [YCZ58239.1]
  ACNI2O_02365 [YCZ56262.1]
  ACNI2O_13285 (NrfB) [YCZ53558.1]
PL5
  ACNI2O_21350 [YCZ55036.1]
PL7
  ACNI2O_14905 [YCZ53859.1]
CE4
  ACNI2O_08005 (PuuE) [YCZ57309.1]
CE11
  ACNI2O_21025 (LpxC) [YCZ54977.1]
AA10+CBM12
  ACNI2O_15695 [YCZ54005.1]
CBM48+GH13
  ACNI2O_15845 (GlgB) [YCZ54032.1]
  ACNI2O_15810 (TreZ) [YCZ54025.1]
  ACNI2O_15830 (GlgX) [YCZ54029.1]
CBM50
  ACNI2O_02560 [YCZ56300.1]
  ACNI2O_15450 [YCZ53959.1]
  ACNI2O_06210 [YCZ56975.1]
  ACNI2O_24280 (LysM) [YCZ55572.1]